A KEGG organism pathway
Organism: Gymnodinialimonas ceratoperidinii (Prokaryotes > Bacteria > Alphaproteobacteria > Gymnodinialimonas)
Genes are placed on KEGG's reference pathway by orthology. The organism may not use every step.

[Reactions]
- Homogentisate => 4-Maleylacetoacetate. Homogentisate + Oxygen <=> 4-Maleylacetoacetate (R02519, EC 1.13.11.5). Catalysed by homogentisate 1,2-dioxygenase: hmgA (KYE46_13895).
- 4-Maleylacetoacetate <=> 4-Fumarylacetoacetate (R03181, EC 5.2.1.2). Catalysed by maleylacetoacetate isomerase: maiA (KYE46_13905).
- 4-Fumarylacetoacetate => Fumarate + Acetoacetate. Acetoacetate + Fumarate <=> 4-Fumarylacetoacetate + H2O (R01364, EC 3.7.1.2). Catalysed by fumarylacetoacetase: fahA (KYE46_13910).
- Lactoyl-CoA => (S)-Lactate. Lactoyl-CoA + Acetate <=> (S)-Lactate + Acetyl-CoA (R05508, EC 2.8.3.1). Catalysed by propionate CoA-transferase: KYE46_03380.
- Acrylamide => Acrylic acid. Acrylic acid + Ammonia <=> Acrylamide + H2O (R05551, EC 3.5.1.4). Catalysed by amidase: KYE46_11440.
- 2-Phenylacetamide => Phenylacetic acid. 2-Phenylacetamide + H2O <=> Phenylacetic acid + Ammonia (R02540, EC 3.5.1.4). Catalysed by amidase: KYE46_11440.

Name of this pathway: Styrene degradation - Gymnodinialimonas ceratoperidinii
KEGG pathway gce00643
Class: Metabolism > Xenobiotics biodegradation and metabolism
